Plant cellulose biosynthesis in Pinus taeda

Class: Glycan metabolism. Proteins placed by automatic annotation (unreviewed entries).

Member: cellulose synthase (UDP-forming) (EC 2.4.1.12). Genes: CesA3 (Q5DI93), CesA2 (Q5DI94), CesA1 (Q5DI95)
  [(1->4)-beta-D-glucosyl](n) + UDP-alpha-D-glucose = [(1->4)-beta-D-glucosyl](n+1) + UDP + H(+) [RHEA:19929]
